Glycolysis in Sphingomonas kaistensis

Class: Carbohydrate degradation. Proteins placed by automatic annotation (unreviewed entries).

Sub-pathway: D-glyceraldehyde 3-phosphate and glycerone phosphate from D-glucose
Step 2 of 4: glucose-6-phosphate isomerase (EC 5.3.1.9). Genes: pgi (GGQ97_002710, A0A7X5Y9A0)
  alpha-D-glucose 6-phosphate = beta-D-fructose 6-phosphate [RHEA:11816]

Sub-pathway: D-glyceraldehyde 3-phosphate from glycerone phosphate
Step 1 of 1: triose-phosphate isomerase (EC 5.3.1.1). Genes: tpiA (GGQ97_002481, A0A7X5Y7N4)
  D-glyceraldehyde 3-phosphate = dihydroxyacetone phosphate [RHEA:18585]

Sub-pathway: pyruvate from D-glyceraldehyde 3-phosphate
Step 2 of 5: phosphoglycerate kinase (EC 2.7.2.3). Genes: pgk (GGQ97_002589, A0A7X5Y874)
  (2R)-3-phosphoglycerate + ATP = (2R)-3-phospho-glyceroyl phosphate + ADP [RHEA:14801]
Step 3 of 5: phosphoglycerate mutase (2,3-diphosphoglycerate-dependent) (EC 5.4.2.11); phosphoglycerate mutase (2,3-diphosphoglycerate-independent) (EC 5.4.2.12). Genes: gpmA (GGQ97_000514, A0A7X5Y725)
  (2R)-2-phosphoglycerate = (2R)-3-phosphoglycerate [RHEA:15901]
Step 4 of 5: phosphopyruvate hydratase (EC 4.2.1.11). Genes: eno (GGQ97_001826, A0A7X5Y791)
  (2R)-2-phosphoglycerate = phosphoenolpyruvate + H2O [RHEA:10164]
Step 5 of 5: pyruvate kinase (EC 2.7.1.40). Genes: GGQ97_000324 (A0A7X5Y3K6)
  pyruvate + ATP = phosphoenolpyruvate + ADP + H(+) [RHEA:18157]

Not placed at a step:
Other members. Genes: GGQ97_002588 (A0A7X5Y8H5)
